Organism: Pontivivens ytuae. Proteins placed by automatic annotation (unreviewed entries).

Sub-pathway: dTMP from thymine
Step 1 of 2: thymidine phosphorylase (EC 2.4.2.4); pyrimidine-nucleoside phosphorylase (EC 2.4.2.2). Genes: deoA (I0K15_05040, A0A7S9LVJ2)
  thymidine + phosphate = 2-deoxy-alpha-D-ribose 1-phosphate + thymine [RHEA:16037]

Pathway: dTMP biosynthesis via salvage pathway (pyrimidine metabolism) in Pontivivens ytuae.
